Pyrimidine biosynthesis in Candidatus Tachikawaea gelatinosa UwTKB

Genome GCF_000828815.1 (Gammaproteobacteria); 8 of 10 orthologous groups present.

- PyrB, Asparta (COG0540; Hte carbamoyltransferase, catalytic subunit): TGUWTKB_RS00920 (WP_041062628.1, 311 aa)
- PyrC, Dihydroorotase (COG0418; EC 3.5.2.3): TGUWTKB_RS00600 (WP_041062488.1, 350 aa)
  (S)-dihydroorotate + H2O = N-carbamoyl-L-aspartate + H(+)
- PyrD, Dihydroorotate dehydrogenase (COG0167; EC 1.3.5.2): TGUWTKB_RS02205 (WP_041063619.1, 336 aa)
  (S)-dihydroorotate + a quinone = orotate + a quinol
- PyrE, Orotate phosphoribosyltransferase (COG0461; EC 2.4.2.10): TGUWTKB_RS02375 (WP_041063217.1, 213 aa)
  orotidine 5'-phosphate + diphosphate = orotate + 5-phospho-alpha-D-ribose 1-diphosphate
- PyrF, Orotidine-5'-phosphate decarboxylase (COG0284; EC 4.1.1.23): TGUWTKB_RS02680 (WP_041063324.1, 242 aa)
  orotidine 5'-phosphate + H(+) = UMP + CO2
- Adk, Adenylate kinase (COG0563; EC 2.7.4.3): TGUWTKB_RS03070 (WP_041063420.1, 215 aa)
  AMP + ATP = 2 ADP
- PyrH, Uridylate kinase (COG0528; EC 2.7.4.22): TGUWTKB_RS00700 (WP_041062529.1, 243 aa)
  UMP + ATP = UDP + ADP
- PyrG, CTP synthase (UTP-ammonia lyase) (COG0504; EC 6.3.4.2): TGUWTKB_RS01525 (WP_041062866.1, 546 aa)
  UTP + L-glutamine + ATP + H2O = CTP + L-glutamate + ADP + phosphate + 2 H(+)
Not found in this genome: AllB (COG0044), Ndk (COG0105)
